# Galactose metabolism - Spiroplasma cantharicola
KEGG pathway scj00052
Organism: Spiroplasma cantharicola (Prokaryotes > Bacteria > Mycoplasmatota > Spiroplasma)
Projected from a reference pathway through KEGG orthologs, so not all of it need apply to this organism.
Class: Metabolism > Carbohydrate metabolism

Reactions:
- D-Tagatose 6-phosphate <=> D-Tagatose 1,6-bisphosphate. D-Tagatose 6-phosphate + ATP <=> D-Tagatose 1,6-bisphosphate + ADP (R03236, EC 2.7.1.11). Catalysed by 6-phosphofructokinase 1: pfkA (SCANT_v1c01890).
- D-Tagatose 6-phosphate <=> D-Tagatose 1,6-bisphosphate. CTP + D-Tagatose 6-phosphate <=> CDP + D-Tagatose 1,6-bisphosphate (R03237, EC 2.7.1.11). Catalysed by 6-phosphofructokinase 1: pfkA.
- D-Tagatose 6-phosphate <=> D-Tagatose 1,6-bisphosphate. UTP + D-Tagatose 6-phosphate <=> UDP + D-Tagatose 1,6-bisphosphate (R03238, EC 2.7.1.11). Catalysed by 6-phosphofructokinase 1: pfkA.
- D-Tagatose 6-phosphate <=> D-Tagatose 1,6-bisphosphate. ITP + D-Tagatose 6-phosphate <=> IDP + D-Tagatose 1,6-bisphosphate (R03239, EC 2.7.1.11). Catalysed by 6-phosphofructokinase 1: pfkA.
- alpha-D-Glucose <=> alpha-D-Glucose 6-phosphate. ATP + alpha-D-Glucose <=> ADP + alpha-D-Glucose 6-phosphate (R01786, EC 2.7.1.2). Catalysed by glucokinase: glk (SCANT_v1c07010), glk (SCANT_v1c09030), glk (SCANT_v1c05030), glk (SCANT_v1c02010).
- D-Galactose 6-phosphate <=> D-Tagatose 6-phosphate (R03240, EC 5.3.1.26). Catalysed by galactose-6-phosphate isomerase: lacB (SCANT_v1c09040), lacA (SCANT_v1c09050).
- Sucrose => D-Glucose + D-Fructose. Sucrose + H2O <=> D-Fructose + D-Glucose (R00801, EC 3.2.1.26). Catalysed by beta-fructofuranosidase: scrB (SCANT_v1c05810).
- Raffinose => Melibiose. Raffinose + H2O <=> Melibiose + D-Fructose (R02410, EC 3.2.1.26). Catalysed by beta-fructofuranosidase: scrB.
- Stachyose => D-Gal alpha 1->6D-Gal alpha 1->6D-Glucose. Stachyose + H2O <=> D-Gal alpha 1->6D-Gal alpha 1->6D-Glucose + D-Fructose (R03635, EC 3.2.1.26). Catalysed by beta-fructofuranosidase: scrB.
- D-Glucose 1-phosphate <=> alpha-D-Glucose 6-phosphate (R00959, EC 5.4.2.2). Catalysed by phosphoglucomutase: manB (SCANT_v1c02770).
- D-Galactosamine 6-phosphate => D-Tagatose 6-phosphate. D-Galactosamine 6-phosphate + H2O <=> D-Tagatose 6-phosphate + Ammonia (R08365, EC 3.5.99.-). Catalysed by D-galactosamine 6-phosphate deaminase/isomerase: agaS (SCANT_v1c10110).
